L-histidine degradation into L-glutamate in Phaeodactylibacter xiamenensis

Class: Amino-acid degradation. Proteins placed by automatic annotation (unreviewed entries).

Sub-pathway: N-formimidoyl-L-glutamate from L-histidine
Step 1 of 3: histidine ammonia-lyase (EC 4.3.1.3). Genes: IX84_02025 (A0A098SAL4)
  L-histidine = trans-urocanate + NH4(+) [RHEA:21232]
Step 2 of 3: urocanate hydratase (EC 4.2.1.49). Genes: IX84_22570 (A0A098S298)
  4-imidazolone-5-propanoate = trans-urocanate + H2O [RHEA:13101]

Not placed at a step:
Other members. Genes: IX84_12870 (A0A098S9L3)
